Pathway: Citrate cycle (TCA cycle) - Nocardioides okcheonensis
KEGG pathway noq00020
Organism: Nocardioides okcheonensis (Prokaryotes > Bacteria > Actinomycetota > Nocardioides)
Genes are placed on KEGG's reference pathway by orthology. The organism may not use every step.
Class: Metabolism > Carbohydrate metabolism

Citrate cycle (TCA cycle, Krebs cycle) (module M00009, complete in this genome)
Step 1: Acetyl-CoA + Oxaloacetate <=> Citrate. Citrate + CoA <=> Acetyl-CoA + H2O + Oxaloacetate (R00351, EC 2.3.3.1). Catalysed by citrate synthase: LN652_10135, LN652_17615.
Step 2: Citrate <=> Isocitrate. Citrate <=> cis-Aconitate + H2O (R01325, EC 4.2.1.3). Catalysed by aconitate hydratase A / 2-methylisocitrate dehydratase: acnA (LN652_01520). Then: Isocitrate <=> cis-Aconitate + H2O (R01900, EC 4.2.1.3). Catalysed by aconitate hydratase A / 2-methylisocitrate dehydratase: acnA. Alternatively: Citrate <=> Isocitrate (R01324, EC 4.2.1.3). Catalysed by aconitate hydratase A / 2-methylisocitrate dehydratase: acnA.
Step 3: Isocitrate => 2-Oxoglutarate. Isocitrate + NADP+ <=> Oxalosuccinate + NADPH + H+ (R01899, EC 1.1.1.42). Catalysed by isocitrate dehydrogenase: LN652_18155. Then: Oxalosuccinate <=> 2-Oxoglutarate + CO2 (R00268, EC 1.1.1.42). Catalysed by isocitrate dehydrogenase: LN652_18155. Alternatively: Isocitrate + NADP+ <=> 2-Oxoglutarate + CO2 + NADPH + H+ (R00267, EC 1.1.1.42). Catalysed by isocitrate dehydrogenase: LN652_18155.
Step 4: 2-Oxoglutarate + Enzyme N6-(lipoyl)lysine => [Dihydrolipoyllysine-residue succinyltransferase] S-succinyldihydrolipoyllysine. 2-Oxoglutarate + Thiamin diphosphate <=> 3-Carboxy-1-hydroxypropyl-ThPP + CO2 (R00621, EC 1.2.4.2). Catalysed by multifunctional 2-oxoglutarate metabolism enzyme: LN652_19940. Then: 3-Carboxy-1-hydroxypropyl-ThPP + Enzyme N6-(lipoyl)lysine <=> [Dihydrolipoyllysine-residue succinyltransferase] S-succinyldihydrolipoyllysine + Thiamin diphosphate (R03316, EC 1.2.4.2). Catalysed by multifunctional 2-oxoglutarate metabolism enzyme: LN652_19940. Alternatively: 2-Oxoglutarate + Enzyme N6-(lipoyl)lysine <=> [Dihydrolipoyllysine-residue succinyltransferase] S-succinyldihydrolipoyllysine + CO2 (R01700, EC 1.2.4.2). Catalysed by multifunctional 2-oxoglutarate metabolism enzyme: LN652_19940.
Step 5: [Dihydrolipoyllysine-residue succinyltransferase] S-succinyldihydrolipoyllysine <=> Succinyl-CoA + Enzyme N6-(dihydrolipoyl)lysine. Succinyl-CoA + Enzyme N6-(dihydrolipoyl)lysine <=> CoA + [Dihydrolipoyllysine-residue succinyltransferase] S-succinyldihydrolipoyllysine (R02570, EC 2.3.1.61). Catalysed by multifunctional 2-oxoglutarate metabolism enzyme: LN652_19940.
Step 6: Enzyme N6-(dihydrolipoyl)lysine <=> Enzyme N6-(lipoyl)lysine. Enzyme N6-(dihydrolipoyl)lysine + NAD+ <=> Enzyme N6-(lipoyl)lysine + NADH + H+ (R07618, EC 1.8.1.4). Catalysed by dihydrolipoyl dehydrogenase: lpdA (LN652_00505), lpdA (LN652_18440).
* Alternative to steps 4-5: 2-Oxoglutarate <=> Succinyl-CoA. 2 Reduced ferredoxin + Succinyl-CoA + CO2 + 2 H+ <=> 2 Oxidized ferredoxin + 2-Oxoglutarate + CoA (R01197, EC 1.2.7.11, 1.2.7.3). Catalysed by 2-oxoglutarate/2-oxoacid ferredoxin oxidoreductase subunit alpha: LN652_16275; 2-oxoglutarate/2-oxoacid ferredoxin oxidoreductase subunit beta: LN652_16270.
Step 7: Succinyl-CoA <=> Succinate. ATP + Succinate + CoA <=> ADP + Orthophosphate + Succinyl-CoA (R00405, EC 6.2.1.5). Catalysed by succinyl-CoA synthetase alpha subunit: sucD (LN652_18090); succinyl-CoA synthetase beta subunit: sucC (LN652_18085).
Step 8: Succinate <=> Fumarate. Quinone + Succinate <=> Hydroquinone + Fumarate (R02164, EC 1.3.5.1). Catalysed by succinate dehydrogenase flavoprotein subunit: LN652_18235; succinate dehydrogenase iron-sulfur subunit: LN652_18230; succinate dehydrogenase cytochrome b subunit: LN652_18240.
Step 9: Fumarate <=> (S)-Malate. (S)-Malate <=> Fumarate + H2O (R01082, EC 4.2.1.2). Catalysed by fumarate hydratase, class I: LN652_08355; fumarate hydratase, class II: LN652_08400.
Step 10: (S)-Malate <=> Oxaloacetate. (S)-Malate + NAD+ <=> Oxaloacetate + NADH + H+ (R00342, EC 1.1.1.37). Catalysed by malate dehydrogenase: LN652_18140.

Pyruvate oxidation, pyruvate => acetyl-CoA (module M00307, complete in this genome)
Step 1: Pyruvate + Thiamin diphosphate => 2-(alpha-Hydroxyethyl)thiamine diphosphate. Pyruvate + Thiamin diphosphate <=> 2-(alpha-Hydroxyethyl)thiamine diphosphate + CO2 (R00014, EC 1.2.4.1). Catalysed by pyruvate dehydrogenase E1 component: aceE (LN652_20910).
Step 2: 2-(alpha-Hydroxyethyl)thiamine diphosphate + Enzyme N6-(lipoyl)lysine <=> [Dihydrolipoyllysine-residue acetyltransferase] S-acetyldihydrolipoyllysine + Thiamin diphosphate (R03270, EC 1.2.4.1). Catalysed by pyruvate dehydrogenase E1 component: aceE.
Step 3: [Dihydrolipoyllysine-residue acetyltransferase] S-acetyldihydrolipoyllysine <=> Acetyl-CoA + Enzyme N6-(dihydrolipoyl)lysine. Acetyl-CoA + Enzyme N6-(dihydrolipoyl)lysine <=> CoA + [Dihydrolipoyllysine-residue acetyltransferase] S-acetyldihydrolipoyllysine (R02569, EC 2.3.1.12). Catalysed by pyruvate dehydrogenase E2 component (dihydrolipoyllysine-residue acetyltransferase): sucB (LN652_00500).
* Alternative to steps 1-3: Pyruvate => Acetyl-CoA. Pyruvate + CoA + NAD+ <=> Acetyl-CoA + CO2 + NADH + H+ (R00209, EC 1.2.1.104). Catalysed by pyruvate dehydrogenase E1 component: aceE; dihydrolipoyl dehydrogenase: lpdA; pyruvate dehydrogenase E2 component (dihydrolipoyllysine-residue acetyltransferase): sucB. Alternatively: 2 Reduced ferredoxin + Acetyl-CoA + CO2 + 2 H+ <=> 2 Oxidized ferredoxin + Pyruvate + CoA (R01196, EC 1.2.7.11). Catalysed by 2-oxoglutarate/2-oxoacid ferredoxin oxidoreductase subunit alpha: LN652_16275; 2-oxoglutarate/2-oxoacid ferredoxin oxidoreductase subunit beta: LN652_16270.
Step 4: Enzyme N6-(dihydrolipoyl)lysine <=> Enzyme N6-(lipoyl)lysine. Reaction R07618 (lpdA), as in step 6 of module M00009.

Further reactions
* Oxaloacetate => Phosphoenolpyruvate. GTP + Oxaloacetate <=> GDP + Phosphoenolpyruvate + CO2 (R00431, EC 4.1.1.32). Catalysed by phosphoenolpyruvate carboxykinase (GTP): LN652_14435, LN652_14445.
* Oxaloacetate => Phosphoenolpyruvate. ITP + Oxaloacetate <=> IDP + Phosphoenolpyruvate + CO2 (R00726, EC 4.1.1.32). Catalysed by phosphoenolpyruvate carboxykinase (GTP): LN652_14435, LN652_14445.
* Pyruvate => Oxaloacetate. ATP + Pyruvate + HCO3- <=> ADP + Orthophosphate + Oxaloacetate (R00344, EC 6.4.1.1). Catalysed by pyruvate carboxylase: LN652_18485.

Modules complete in this genome
* Citrate cycle, first carbon oxidation, oxaloacetate => 2-oxoglutarate (M00010)
* Citrate cycle, second carbon oxidation, 2-oxoglutarate => oxaloacetate (M00011)
* Gluconeogenesis, oxaloacetate => fructose-6P (M00003)
* Citrate cycle (TCA cycle, Krebs cycle) (M00009)
* Pyruvate oxidation, pyruvate => acetyl-CoA (M00307)
